Tryptophan metabolism - Methylocystis hydrogenophila
KEGG pathway msc00380
Organism: Methylocystis hydrogenophila (Prokaryotes > Bacteria > Alphaproteobacteria > Methylocystis)
The steps and any description are KEGG's general ones. This genome's genes are matched to them by orthology.
Class: Metabolism > Amino acid metabolism

Reactions:
5-Hydroxy-L-tryptophan => Serotonin. 5-Hydroxy-L-tryptophan <=> Serotonin + CO2 (R02701, EC 4.1.1.28). Catalysed by aromatic-L-amino-acid/L-tryptophan decarboxylase: BN69_2416.
L-Tryptophan => Tryptamine. L-Tryptophan <=> Tryptamine + CO2 (R00685, EC 4.1.1.105, 4.1.1.28). Catalysed by aromatic-L-amino-acid/L-tryptophan decarboxylase: BN69_2416.
(Indol-3-yl)acetamide => Indole-3-acetate. (Indol-3-yl)acetamide + H2O <=> Indole-3-acetate + Ammonia (R03096, EC 3.5.1.4). Catalysed by amidase: BN69_1549, BN69_3467.
3-Hydroxykynurenamine => 4,8-Dihydroxyquinoline. 3-Hydroxykynurenamine + Oxygen <=> 4,8-Dihydroxyquinoline + Ammonia + Hydrogen peroxide (R04907, EC 1.4.3.4). Catalysed by monoamine oxidase: BN69_2636.
2-Oxoadipate => Glutaryl-CoA. 2-Oxoadipate + CoA + NAD+ <=> Glutaryl-CoA + CO2 + NADH + H+ (R01933, EC 1.2.1.-). Catalysed by dihydrolipoyl dehydrogenase: BN69_0961, BN69_2982; 2-oxoglutarate dehydrogenase E2 component (dihydrolipoamide succinyltransferase): BN69_1992.
Crotonoyl-CoA => (S)-3-Hydroxybutanoyl-CoA. (S)-3-Hydroxybutanoyl-CoA <=> Crotonoyl-CoA + H2O (R03026, EC 4.2.1.17). Catalysed by enoyl-CoA hydratase: BN69_3665; 3-hydroxyacyl-CoA dehydrogenase / enoyl-CoA hydratase / 3-hydroxybutyryl-CoA epimerase: BN69_3356.
(S)-3-Hydroxybutanoyl-CoA => Acetoacetyl-CoA. (S)-3-Hydroxybutanoyl-CoA + NAD+ <=> Acetoacetyl-CoA + NADH + H+ (R01975, EC 1.1.1.35). Catalysed by 3-hydroxyacyl-CoA dehydrogenase / enoyl-CoA hydratase / 3-hydroxybutyryl-CoA epimerase: BN69_3356.
Acetoacetyl-CoA => Acetyl-CoA. 2 Acetyl-CoA <=> CoA + Acetoacetyl-CoA (R00238, EC 2.3.1.9). Catalysed by acetyl-CoA C-acetyltransferase: BN69_1000, BN69_3068, BN69_3358.
5-Hydroxykynurenine => 5-Hydroxykynurenamine. 5-Hydroxykynurenamine + CO2 <=> 5-Hydroxykynurenine (R04909, EC 4.1.1.28). Catalysed by aromatic-L-amino-acid/L-tryptophan decarboxylase: BN69_2416.
5-Hydroxykynurenamine => 4,6-Dihydroxyquinoline. 5-Hydroxykynurenamine + H2O + Oxygen <=> 4,6-Dihydroxyquinoline + Ammonia + Hydrogen peroxide + H2O (R04908, EC 1.4.3.4). Catalysed by monoamine oxidase: BN69_2636.
Serotonin => 5-Hydroxyindoleacetaldehyde. Serotonin + H2O + Oxygen <=> 5-Hydroxyindoleacetaldehyde + Ammonia + Hydrogen peroxide (R02908, EC 1.4.3.4). Catalysed by monoamine oxidase: BN69_2636.
Tryptamine => Indole-3-acetaldehyde. Tryptamine + H2O + Oxygen <=> Indole-3-acetaldehyde + Ammonia + Hydrogen peroxide (R02173, EC 1.4.3.4). Catalysed by monoamine oxidase: BN69_2636.
